Organism: Gemmobacter caeni. Proteins placed by automatic annotation (unreviewed entries).

Sub-pathway: 2-hydroxy-3-oxobutyl phosphate from D-ribulose 5-phosphate
Step 1 of 1: 3,4-dihydroxy-2-butanone-4-phosphate synthase (EC 4.1.99.12). Genes: ribB (C8N34_11969, A0A2T6AQH3)
  D-ribulose 5-phosphate = (2S)-2-hydroxy-3-oxobutyl phosphate + formate + H(+) [RHEA:18457]

Sub-pathway: 5-amino-6-(D-ribitylamino)uracil from GTP
Step 1 of 4: GTP cyclohydrolase II (EC 3.5.4.25). Genes: ribA (C8N34_105116, A0A2T6B363)
  GTP + 4 H2O = 2,5-diamino-6-hydroxy-4-(5-phosphoribosylamino)-pyrimidine + formate + 2 phosphate + 3 H(+) [RHEA:23704]
Step 2 of 4: diaminohydroxyphosphoribosylaminopyrimidine deaminase (EC 3.5.4.26); 5-amino-6-(5-phosphoribosylamino)uracil reductase (EC 1.1.1.193). Genes: C8N34_1154 (A0A2T6ASG7)
  2,5-diamino-6-hydroxy-4-(5-phosphoribosylamino)-pyrimidine + H2O + H(+) = 5-amino-6-(5-phospho-D-ribosylamino)uracil + NH4(+) [RHEA:21868]
  5-amino-6-(5-phospho-D-ribitylamino)uracil + NADP(+) = 5-amino-6-(5-phospho-D-ribosylamino)uracil + NADPH + H(+) [RHEA:17845]

Sub-pathway: riboflavin from 2-hydroxy-3-oxobutyl phosphate and 5-amino-6-(D-ribitylamino)uracil
Step 1 of 2: 6,7-dimethyl-8-ribityllumazine synthase (EC 2.5.1.78). Genes: ribH (C8N34_11970, A0A2T6AQE2), ribH (C8N34_11267, A0A2T6AUT1)
  (2S)-2-hydroxy-3-oxobutyl phosphate + 5-amino-6-(D-ribitylamino)uracil = 6,7-dimethyl-8-(1-D-ribityl)lumazine + phosphate + 2 H2O + H(+) [RHEA:26152]

Pathway: riboflavin biosynthesis (cofactor biosynthesis) in Gemmobacter caeni.
